Alpha-ribazole biosynthesis in Halomonas stenophila

Class: Nucleoside biosynthesis. Proteins placed by automatic annotation (unreviewed entries).

Sub-pathway: alpha-ribazole from 5,6-dimethylbenzimidazole
Step 1 of 2: nicotinate-nucleotide--dimethylbenzimidazole phosphoribosyltransferase (EC 2.4.2.21). Genes: cobT (FHR97_003526, A0A7W5EWE2)
  5,6-dimethylbenzimidazole + nicotinate beta-D-ribonucleotide = alpha-ribazole 5'-phosphate + nicotinate + H(+) [RHEA:11196]
